# Cell division > meiotic recombination > DNA strand exchange > HOP2-MND1 presynaptic filament stabilization complex > component MND1

Organism: Chenopodium quinoa
Source: MapMan bin assignment (MapMan store resource 546)

Genes assigned to this bin (2):
- aur62010457-ra
- aur62030454-ra

Identifier: 13.3.4.5.1
Parent bin: Cell division > meiotic recombination > DNA strand exchange > HOP2-MND1 presynaptic filament stabilization complex
